Pathway: Sphingolipid metabolism - Klebsiella quasipneumoniae
KEGG pathway kqu00600
Organism: Klebsiella quasipneumoniae (Prokaryotes > Bacteria > Enterobacteria > Klebsiella)
Projected from a reference pathway through KEGG orthologs, so not all of it need apply to this organism.
Class: Metabolism > Lipid metabolism

[Reactions]
- Digalactosylceramide => Galactosylceramide. Digalactosylceramide + H2O <=> Galactosylceramide + D-Galactose (R04019, EC 3.2.1.22). Catalysed by alpha-galactosidase: AVR78_06420; alpha-galactosidase: AVR78_04865.
- Lactosylceramide => Glucosylceramide. Lactosylceramide + H2O <=> Glucosylceramide + D-Galactose (R03355, EC 3.2.1.23). Catalysed by beta-galactosidase: lacZ (AVR78_17175).
- alpha-D-Galactosyl-(1->4)-beta-D-galactosyl-(1->4)-beta-D-glucosyl-(1<->1)-ceramide => Lactosylceramide. alpha-D-Galactosyl-(1->4)-beta-D-galactosyl-(1->4)-beta-D-glucosyl-(1<->1)-ceramide + H2O <=> D-Galactose + Lactosylceramide (R03618, EC 3.2.1.22). Catalysed by alpha-galactosidase: AVR78_06420; alpha-galactosidase: AVR78_04865.
